beta-Alanine metabolism - Roseburia rectibacter
KEGG pathway rrk00410
Organism: Roseburia rectibacter (Prokaryotes > Bacteria > Clostridia > Roseburia)
Genes are placed on KEGG's reference pathway by orthology. The organism may not use every step.
Class: Metabolism > Metabolism of other amino acids

Reactions
  Propanoyl-CoA <=> Propenoyl-CoA. Electron-transferring flavoprotein + Propanoyl-CoA <=> Reduced electron-transferring flavoprotein + Propenoyl-CoA (R04432, EC 1.3.8.1). Catalysed by butyryl-CoA dehydrogenase: H8S51_016185.
  beta-Alanine => Pantothenate. ATP + (R)-Pantoate + beta-Alanine <=> AMP + Diphosphate + Pantothenate (R02473, EC 6.3.2.1). Catalysed by pantoate--beta-alanine ligase: panC (H8S51_000545).
  L-Aspartate => beta-Alanine. L-Aspartate <=> beta-Alanine + CO2 (R00489, EC 4.1.1.11). Catalysed by aspartate 1-decarboxylase: H8S51_000540.
